superpathway of sucrose and starch metabolism I (non-photosynthetic tissue)

Organism: Carica papaya
Source: PapayaCyc enzyme list, placed on PMN pathways by enzyme name (computationally predicted pathway/genome database)

Identifier: PWYQT-4466
Sub-pathways: starch biosynthesis; sucrose degradation III (sucrose invertase)
Evidence in the reference record: computational

Steps:
1. α-D-glucose 6-phosphate <=> β-D-glucose 6-phosphate (EC 5.1.3.15; GLUCOSE-6-PHOSPHATE-1-EPIMERASE-RXN; spontaneous)
   enzyme: D-glucose 6-phosphate 1-epimerase, encoded by EVM.TU.SUPERCONTIG_2111.1, EVM.TU.SUPERCONTIG_95.37, evm.TU.contig_26638.1, EVM.TU.SUPERCONTIG_6.134, EVM.TU.SUPERCONTIG_122.24, EVM.TU.SUPERCONTIG_67.26, EVM.TU.SUPERCONTIG_194.17
2. UDP-α-D-glucose + diphosphate <=> α-D-glucopyranose 1-phosphate + UTP + H+ (EC 2.7.7.64, 2.7.7.9; GLUC1PURIDYLTRANS-RXN)
   no enzyme is linked to this step in the database
[starch biosynthesis]
3. β-D-fructofuranose 6-phosphate <=> α-D-glucose 6-phosphate (EC 5.3.1.9; PGLUCISOM-RXN)
   enzyme: glucose-6-phosphate isomerase, encoded by EVM.TU.SUPERCONTIG_309.3, EVM.TU.SUPERCONTIG_36.68
4. D-glucopyranose 6-phosphate <=> α-D-glucopyranose 1-phosphate (EC 5.4.2.2; PHOSPHOGLUCMUT-RXN)
   enzyme: phosphoglucomutase, encoded by EVM.TU.SUPERCONTIG_4.193, EVM.TU.SUPERCONTIG_53.86, EVM.TU.SUPERCONTIG_2.232, EVM.TU.SUPERCONTIG_2.243
5. H+ + α-D-glucopyranose 1-phosphate + ATP => ADP-α-D-glucose + diphosphate (EC 2.7.7.27; GLUC1PADENYLTRANS-RXN)
   enzyme: glucose-1-phosphate adenylyltransferase, encoded by EVM.TU.SUPERCONTIG_9.244, EVM.TU.SUPERCONTIG_1000.1, EVM.TU.SUPERCONTIG_57.53, EVM.TU.SUPERCONTIG_62.172, EVM.TU.SUPERCONTIG_136.75, EVM.TU.SUPERCONTIG_147.24
6. ADP-α-D-glucose + a (1→4)-α-D-glucan => ADP + a (1→4)-α-D-glucan (EC 2.4.1.21; GLYCOGENSYN-RXN)
   enzyme: glycogen synthase, encoded by EVM.TU.SUPERCONTIG_3.93, evm.TU.contig_36490, EVM.TU.SUPERCONTIG_129.29, EVM.TU.SUPERCONTIG_129.30, EVM.TU.SUPERCONTIG_14.92, EVM.TU.SUPERCONTIG_14.93, EVM.TU.SUPERCONTIG_152.17, EVM.TU.SUPERCONTIG_17.97
7. a (1→4)-α-D-glucan => a (1,6)-α-D-glucosyl-(1,4)-α-glucan (EC 2.4.1.18; RXN-14371)
   enzyme: 1,4-alpha-glucan branching enzyme, encoded by EVM.TU.SUPERCONTIG_801.2, EVM.TU.SUPERCONTIG_5.62, EVM.TU.SUPERCONTIG_12.268, EVM.TU.SUPERCONTIG_12.269
8. n (1,6)-α-D-glucosyl-(1,4)-α-glucan + n H2O => n maltooligosaccharide + n (1,6)-α-D-glucosyl-(1,4)-α-glucan (EC 3.2.1.68; RXN-14380)
   enzyme: Isoamylase, encoded by EVM.TU.SUPERCONTIG_36.185, EVM.TU.SUPERCONTIG_485.4, EVM.TU.SUPERCONTIG_115.45
9. n (1,6)-α-D-glucosyl-(1,4)-α-glucan => n amylopectin (RXN-14374; location: chloroplast stroma)
   no enzyme is linked to this step in the database
10. ADP-α-D-glucose + n (1→4)-α-D-glucan => ADP + n α-amylose (EC 2.4.1.242; RXN-14378)
   no enzyme is linked to this step in the database
   follows step 6
11. n α-amylose => n amylopectin (EC 2.4.1.18; RXN-14372)
   no enzyme is linked to this step in the database
12. n amylopectin + α-amylose => n starch (RXN-14373)
   no enzyme is linked to this step in the database
   follows step 10, 9
[sucrose degradation III (sucrose invertase)]
13. sucrose + H2O => β-D-fructofuranose + D-glucopyranose (EC 3.2.1.26, 3.2.1.48; 3.2.1.48-RXN)
   no enzyme is linked to this step in the database
14. D-glucopyranose + ATP => D-glucopyranose 6-phosphate + ADP + H+ (EC 2.7.1.1, 2.7.1.2; GLUCOKIN-RXN)
   enzyme: hexokinase, encoded by EVM.TU.SUPERCONTIG_25.19, EVM.TU.SUPERCONTIG_25.20, EVM.TU.SUPERCONTIG_25.21, EVM.TU.SUPERCONTIG_26.36, EVM.TU.SUPERCONTIG_84.20, EVM.TU.SUPERCONTIG_129.39, EVM.TU.SUPERCONTIG_78.23, EVM.TU.SUPERCONTIG_199.4
15. β-D-fructofuranose + ATP => H+ + β-D-fructofuranose 6-phosphate + ADP (EC 2.7.1.4; FRUCTOKINASE-RXN)
   enzyme: fructokinase, encoded by EVM.TU.SUPERCONTIG_21.231, EVM.TU.SUPERCONTIG_21.232, EVM.TU.SUPERCONTIG_84.20, EVM.TU.SUPERCONTIG_9.297, EVM.TU.SUPERCONTIG_52.148, EVM.TU.SUPERCONTIG_1.150, EVM.TU.SUPERCONTIG_56.93, evm.TU.contig_30125, EVM.TU.SUPERCONTIG_116.34, evm.TU.contig_43122, EVM.TU.SUPERCONTIG_129.39
   follows step 13

Genes (51): EVM.TU.SUPERCONTIG_2111.1, EVM.TU.SUPERCONTIG_95.37, evm.TU.contig_26638.1, EVM.TU.SUPERCONTIG_6.134, EVM.TU.SUPERCONTIG_122.24, EVM.TU.SUPERCONTIG_67.26, EVM.TU.SUPERCONTIG_194.17, EVM.TU.SUPERCONTIG_309.3, EVM.TU.SUPERCONTIG_36.68, EVM.TU.SUPERCONTIG_4.193, EVM.TU.SUPERCONTIG_53.86, EVM.TU.SUPERCONTIG_2.232, EVM.TU.SUPERCONTIG_2.243, EVM.TU.SUPERCONTIG_9.244, EVM.TU.SUPERCONTIG_1000.1, EVM.TU.SUPERCONTIG_57.53, EVM.TU.SUPERCONTIG_62.172, EVM.TU.SUPERCONTIG_136.75, EVM.TU.SUPERCONTIG_147.24, EVM.TU.SUPERCONTIG_3.93, evm.TU.contig_36490, EVM.TU.SUPERCONTIG_129.29, EVM.TU.SUPERCONTIG_129.30, EVM.TU.SUPERCONTIG_14.92, EVM.TU.SUPERCONTIG_14.93, EVM.TU.SUPERCONTIG_152.17, EVM.TU.SUPERCONTIG_17.97, EVM.TU.SUPERCONTIG_801.2, EVM.TU.SUPERCONTIG_5.62, EVM.TU.SUPERCONTIG_12.268, EVM.TU.SUPERCONTIG_12.269, EVM.TU.SUPERCONTIG_36.185, EVM.TU.SUPERCONTIG_485.4, EVM.TU.SUPERCONTIG_115.45, EVM.TU.SUPERCONTIG_25.19, EVM.TU.SUPERCONTIG_25.20, EVM.TU.SUPERCONTIG_25.21, EVM.TU.SUPERCONTIG_26.36, EVM.TU.SUPERCONTIG_84.20, EVM.TU.SUPERCONTIG_129.39, EVM.TU.SUPERCONTIG_78.23, EVM.TU.SUPERCONTIG_199.4, EVM.TU.SUPERCONTIG_21.231, EVM.TU.SUPERCONTIG_21.232, EVM.TU.SUPERCONTIG_9.297, EVM.TU.SUPERCONTIG_52.148, EVM.TU.SUPERCONTIG_1.150, EVM.TU.SUPERCONTIG_56.93, evm.TU.contig_30125, EVM.TU.SUPERCONTIG_116.34, evm.TU.contig_43122
